Organism: Pedobacter rhizosphaerae. Proteins placed by automatic annotation (unreviewed entries).

Member: acyl phosphate:glycerol-3-phosphate acyltransferase (EC 2.3.1.275). Genes: plsY (SAMN04488023_102244, A0A1H9K736)
  an acyl phosphate + sn-glycerol 3-phosphate = a 1-acyl-sn-glycero-3-phosphate + phosphate [RHEA:34075]
Member: phosphate acyltransferase (EC 2.3.1.274). Genes: plsX (SAMN04488023_11567, A0A1H9RQ25)
  a fatty acyl-[ACP] + phosphate = an acyl phosphate + holo-[ACP] [RHEA:42292]

Pathway: phospholipid metabolism (lipid metabolism) in Pedobacter rhizosphaerae.
